RNA polymerase - Neobacillus mesonae
KEGG pathway nmk03020
Organism: Neobacillus mesonae (Prokaryotes > Bacteria > Bacilli > Neobacillus)
The steps and any description are KEGG's general ones. This genome's genes are matched to them by orthology.
Class: Genetic Information Processing > Transcription

Genes:
- rpoB (CHR53_00645): DNA-directed RNA polymerase subunit beta [K03043; EC 2.7.7.6]
- rpoC (CHR53_00650): DNA-directed RNA polymerase subunit beta' [K03046; EC 2.7.7.6]
- CHR53_00815: DNA-directed RNA polymerase subunit alpha [K03040; EC 2.7.7.6]
- CHR53_09425: DNA-directed RNA polymerase subunit omega [K03060; EC 2.7.7.6]
- rpoE (CHR53_27195): DNA-directed RNA polymerase subunit delta [K03048]
